A KEGG organism pathway
Organism: Rickettsia akari (Prokaryotes > Bacteria > Alphaproteobacteria > Rickettsia)
Genes are placed on KEGG's reference pathway by orthology. The organism may not use every step.

[Reactions]
  L-Leucine <=> 4-Methyl-2-oxopentanoate. L-Leucine + 2-Oxoglutarate <=> 4-Methyl-2-oxopentanoate + L-Glutamate (R01090, EC 2.6.1.42). Catalysed by branched-chain amino acid aminotransferase: A1C_03195.
  Enzyme N6-(dihydrolipoyl)lysine => Enzyme N6-(lipoyl)lysine. Enzyme N6-(dihydrolipoyl)lysine + NAD+ <=> Enzyme N6-(lipoyl)lysine + NADH + H+ (R07618, EC 1.8.1.4). Catalysed by dihydrolipoyl dehydrogenase: A1C_04135, A1C_06210.
  Propanoyl-CoA => (S)-Methylmalonyl-CoA. ATP + Propanoyl-CoA + HCO3- <=> ADP + Orthophosphate + (S)-Methylmalonyl-CoA (R01859, EC 6.4.1.3). Catalysed by propionyl-CoA carboxylase alpha subunit: A1C_04855; propionyl-CoA carboxylase beta subunit: A1C_04860.
  2-Methylbut-2-enoyl-CoA => (2S,3S)-3-Hydroxy-2-methylbutanoyl-CoA. (2S,3S)-3-Hydroxy-2-methylbutanoyl-CoA <=> 2-Methylbut-2-enoyl-CoA + H2O (R04204, EC 4.2.1.17). Catalysed by 3-hydroxyacyl-CoA dehydrogenase / enoyl-CoA hydratase / 3-hydroxybutyryl-CoA epimerase: A1C_04325.
  (2S,3S)-3-Hydroxy-2-methylbutanoyl-CoA <=> 2-Methylacetoacetyl-CoA. (2S,3S)-3-Hydroxy-2-methylbutanoyl-CoA + NAD+ <=> 2-Methylacetoacetyl-CoA + NADH + H+ (R04203, EC 1.1.1.35). Catalysed by 3-hydroxyacyl-CoA dehydrogenase / enoyl-CoA hydratase / 3-hydroxybutyryl-CoA epimerase: A1C_04325.
  Acetyl-CoA <=> Acetoacetyl-CoA. 2 Acetyl-CoA <=> CoA + Acetoacetyl-CoA (R00238, EC 2.3.1.9). Catalysed by acetyl-CoA C-acetyltransferase: A1C_05820.
  2-Methylprop-2-enoyl-CoA => (S)-3-Hydroxyisobutyryl-CoA. 2-Methylprop-2-enoyl-CoA + H2O <=> (S)-3-Hydroxyisobutyryl-CoA (R04224, EC 4.2.1.17). Catalysed by 3-hydroxyacyl-CoA dehydrogenase / enoyl-CoA hydratase / 3-hydroxybutyryl-CoA epimerase: A1C_04325.
  3-Methylcrotonyl-CoA <=> 3-Hydroxyisovaleryl-CoA. 3-Hydroxyisovaleryl-CoA <=> 3-Methylcrotonyl-CoA + H2O (R04137, EC 4.2.1.17). Catalysed by 3-hydroxyacyl-CoA dehydrogenase / enoyl-CoA hydratase / 3-hydroxybutyryl-CoA epimerase: A1C_04325.
  L-Valine <=> 3-Methyl-2-oxobutanoic acid. L-Valine + 2-Oxoglutarate <=> 3-Methyl-2-oxobutanoic acid + L-Glutamate (R01214, EC 2.6.1.42). Catalysed by branched-chain amino acid aminotransferase: A1C_03195.
  L-Isoleucine <=> (S)-3-Methyl-2-oxopentanoic acid. L-Isoleucine + 2-Oxoglutarate <=> (S)-3-Methyl-2-oxopentanoic acid + L-Glutamate (R02199, EC 2.6.1.42). Catalysed by branched-chain amino acid aminotransferase: A1C_03195.

The pathway described above: Valine, leucine and isoleucine degradation - Rickettsia akari
KEGG pathway rak00280
Class: Metabolism > Amino acid metabolism
